Organism: Desertihabitans brevis. Proteins placed by automatic annotation (unreviewed entries).

Member: tRNA (guanine(46)-N(7))-methyltransferase (EC 2.1.1.33). Genes: trmB (DT076_10230, A0A367YVM0)
  guanosine(46) in tRNA + S-adenosyl-L-methionine = N(7)-methylguanosine(46) in tRNA + S-adenosyl-L-homocysteine [RHEA:42708]

Pathway: N(7)-methylguanine-tRNA biosynthesis (trna modification) in Desertihabitans brevis.
